Alanine and Aspartate Metabolism in Yuhushiella deserti CGMCC 4 5579
Subsystem of EMBL GEMs Yuhushiella deserti CGMCC 4 5579, a genome-scale metabolic model of Yuhushiella deserti CGMCC 4 5579. It holds 7 reactions and 10 genes.
The model file names no subsystems; reactions are grouped by the subsystem or pathway that their identifiers have in BiGG, VMH, KEGG or MetaCyc, so a group may be only a fragment of its pathway.

1. Alanine racemase, EC 5.1.1.1
   L-Alanine <-> D-Alanine  (cytosol)
   Genes: WP_092531209.1

2. L-alanine transaminase, EC 2.6.1.2
   2-Oxoglutarate + L-Alanine <-> L-Glutamate + Pyruvate  (cytosol)
   Genes: WP_092531021.1

3. Aspartate transaminase, EC 2.6.1.1
   2-Oxoglutarate + L-Aspartate <-> L-Glutamate + Oxaloacetate  (cytosol)
   Genes: WP_092529997.1 or WP_092533255.1 or WP_092535372.1

4. L-asparaginase, EC 3.5.1.38
   L-Asparagine + H2O -> L-Aspartate + Ammonium  (periplasm)
   Genes: WP_092528876.1

5. L-asparaginase, EC 3.5.1.38
   L-Asparagine + H2O -> L-Aspartate + Ammonium  (cytosol)
   Genes: WP_092528876.1 or WP_092536717.1

6. Asparagine synthase (glutamine-hydrolysing), EC 6.3.5.4
   L-Aspartate + ATP + L-Glutamine + H2O -> AMP + L-Asparagine + L-Glutamate + H+ + Diphosphate  (cytosol)
   Genes: WP_092529290.1 or WP_092531985.1

7. L-aspartate oxidase, EC 1.4.3.2
   L-Aspartate + H2O + O2 -> Hydrogen peroxide + Ammonium + Oxaloacetate  (cytosol)
   Genes: WP_092531913.1